Organism: Geodermatophilaceae bacterium NBWT11, genome GCA_014218215.1 (Actinomycetota); 1 of 27 orthologous groups of one pathway present.

- GspO, Type II secretion system/type IV prepilin peptidase GspO/PulO/PilD (COG1989): F1C76_19240 (QNG38414.1, 210 aa)
Not found in this genome: EpsS (COG6003), FimT (COG4970), GspC (COG3031), GspD (COG1450), GspE (COG2804), GspF (COG1459), GspL (COG4972), GspM (COG3166), GspN (COG6001), GspO (COG2165), GspS (COG6002), ComE (COG4796), PulJ (COG4795), PilO (COG3167), FimV (COG3170), PilA (COG4969), PilE (COG4968), PilF (COG3063), PilJ (COG6004), PilT (COG2805), PilV (COG4967), PilW (COG4966), PilX (COG4726), PilY1 (COG3419), PilX2 (COG6006), PilY2 (COG6005)

Pathway or system: Type II secretion/Type IV pili.
